Pathway: Steroid degradation - Streptomyces camelliae
KEGG pathway scaj00984
Organism: Streptomyces camelliae (Prokaryotes > Bacteria > Actinomycetota > Streptomyces)
Genes are placed on KEGG's reference pathway by orthology. The organism may not use every step.
Class: Metabolism > Xenobiotics biodegradation and metabolism

## Reactions
Cholesterol => Cholest-4-en-3-one. Cholesterol + Oxygen <=> Cholest-4-en-3-one + Hydrogen peroxide (R01459, EC 1.1.3.6). Catalysed by cholesterol oxidase: O1G22_16630, O1G22_30550.
Cholest-4-en-3-one => Delta4-Dafachronic acid. Cholest-4-en-3-one + 6 Reduced ferredoxin + 6 H+ + 3 Oxygen <=> Delta4-Dafachronic acid + 6 Oxidized ferredoxin + 4 H2O (R11357, EC 1.14.15.29). Catalysed by cholest-4-en-3-one 26-monooxygenase: O1G22_29345.
3-[(3aS,4S,7aS)-7a-Methyl-1,5-dioxo-octahydro-1H-inden-4-yl]propanoate => 3-[(3aS,4S,7aS)-7a-Methyl-1,5-dioxo-octahydro-1H-inden-4-yl]propanoyl-CoA. ATP + 3-[(3aS,4S,7aS)-7a-Methyl-1,5-dioxo-octahydro-1H-inden-4-yl]propanoate + CoA <=> AMP + Diphosphate + 3-[(3aS,4S,7aS)-7a-Methyl-1,5-dioxo-octahydro-1H-inden-4-yl]propanoyl-CoA (R10769, EC 6.2.1.41). Catalysed by HIP---CoA ligase: O1G22_23835.
3-[(3aS,4S,5R,7aS)-5-Hydroxy-7a-methyl-1-oxooctahydro-1H-inden-4-yl]-3-oxopropanoyl-CoA => Acetyl-CoA + (3aS,4S,5R,7aS)-5-Hydroxy-7a-methyl-1-oxooctahydro-1H-indene-4-carboxyl-CoA. 3-[(3aS,4S,5R,7aS)-5-Hydroxy-7a-methyl-1-oxooctahydro-1H-inden-4-yl]-3-oxopropanoyl-CoA + CoA <=> (3aS,4S,5R,7aS)-5-Hydroxy-7a-methyl-1-oxooctahydro-1H-indene-4-carboxyl-CoA + Acetyl-CoA (R13479, EC 2.3.1.16). Catalysed by acetyl-CoA acyltransferase: O1G22_10215, O1G22_29340, O1G22_29495, O1G22_31140, O1G22_35195.
(3R)-2-(2-carboxyethyl)-3-methyl-6-oxocyclohex-1-ene-1-carboxyl-CoA => 9-Carboxy-6-methyl-3,7-dioxononanoyl-CoA. (3R)-2-(2-carboxyethyl)-3-methyl-6-oxocyclohex-1-ene-1-carboxyl-CoA + H2O <=> 9-Carboxy-6-methyl-3,7-dioxononanoyl-CoA (R13482, EC 4.1.-.-). Catalysed by COCHEA-CoA hydrolase alpha subunit: O1G22_31155.
9-Carboxy-6-methyl-3,7-dioxononanoyl-CoA => Acetyl-CoA + 7-Carboxy-4-methyl-5-oxoheptanoyl-CoA. 9-Carboxy-6-methyl-3,7-dioxononanoyl-CoA + CoA <=> 7-Carboxy-4-methyl-5-oxoheptanoyl-CoA + Acetyl-CoA (R13483, EC 2.3.1.16). Catalysed by acetyl-CoA acyltransferase: O1G22_10215, O1G22_29340, O1G22_29495, O1G22_31140, O1G22_35195.
Delta4-Dafachronic acid => (25S)-3-Oxocholest-4-en-26-oyl-CoA. ATP + Delta4-Dafachronic acid + CoA <=> AMP + Diphosphate + (25S)-3-Oxocholest-4-en-26-oyl-CoA (R10770, EC 6.2.1.42). Catalysed by 3-oxocholest-4-en-26-oate---CoA ligase: O1G22_37555.
(25R)-3-Oxocholest-4-en-26-oate => (25R)-3-Oxocholest-4-en-26-oyl-CoA. (25R)-3-Oxocholest-4-en-26-oate + ATP + CoA <=> (25R)-3-Oxocholest-4-en-26-oyl-CoA + AMP + Diphosphate (R13461, EC 6.2.1.42). Catalysed by 3-oxocholest-4-en-26-oate---CoA ligase: O1G22_37555.
(25R)-3-Oxocholest-4-en-26-oyl-CoA <=> (25S)-3-Oxocholest-4-en-26-oyl-CoA (R13462, EC 5.1.99.4). Catalysed by alpha-methylacyl-CoA racemase: O1G22_07095.
3,24-Dioxocholest-4-en-26-oyl-CoA => Propanoyl-CoA + 3-Oxochol-4-en-24-oyl-CoA. 3,24-Dioxocholest-4-en-26-oyl-CoA + CoA <=> 3-Oxochol-4-en-24-oyl-CoA + Propanoyl-CoA (R13467, EC 2.3.1.16). Catalysed by acetyl-CoA acyltransferase: O1G22_10215, O1G22_29340, O1G22_29495, O1G22_31140, O1G22_35195.
3,22-Dioxochol-4-en-24-oyl-CoA => Acetyl-CoA + 3-Oxopregnene-20-carboxyl-CoA. 3,22-Dioxochol-4-en-24-oyl-CoA + CoA <=> 3-Oxopregnene-20-carboxyl-CoA + Acetyl-CoA (R13471, EC 2.3.1.16). Catalysed by acetyl-CoA acyltransferase: O1G22_10215, O1G22_29340, O1G22_29495, O1G22_31140, O1G22_35195.
